Organism: Galdieria sulphuraria. Proteins placed by automatic annotation (unreviewed entries).

Sub-pathway: XMP from IMP
Step 1 of 1: IMP dehydrogenase (EC 1.1.1.205). Genes: Gasu_58430 (M2XSW7)
  IMP + NAD(+) + H2O = XMP + NADH + H(+) [RHEA:11708]

Pathway: XMP biosynthesis via de novo pathway (purine metabolism) in Galdieria sulphuraria.
